Peptidoglycan biosynthesis in Dictyobacter alpinus

Class: Cell wall biogenesis. Proteins placed by automatic annotation (unreviewed entries).

Member: D-alanine--D-alanine ligase (EC 6.3.2.4). Genes: ddl (KDA_25010, A0A402B6R8), ddl (KDA_31150, A0A402B8D4)
  2 D-alanine + ATP = D-alanyl-D-alanine + ADP + phosphate + H(+) [RHEA:11224]
Member: UDP-N-acetylmuramate dehydrogenase (EC 1.3.1.98). Genes: murB_1 (KDA_14030, A0A402B3J0), murB_2 (KDA_72530, A0A402BK93)
  UDP-N-acetyl-alpha-D-muramate + NADP(+) = UDP-N-acetyl-3-O-(1-carboxyvinyl)-alpha-D-glucosamine + NADPH + H(+) [RHEA:12248]
Member: glutamate racemase (EC 5.1.1.3). Genes: murI_1 (KDA_25880, A0A402B6X6), murI_2 (KDA_42800, A0A402BBV2)
  L-glutamate = D-glutamate [RHEA:12813]
Member: UDP-N-acetylmuramoyl-L-alanine--D-glutamate ligase (EC 6.3.2.9). Genes: murD (KDA_41980, A0A402BBK1)
  UDP-N-acetyl-alpha-D-muramoyl-L-alanine + D-glutamate + ATP = UDP-N-acetyl-alpha-D-muramoyl-L-alanyl-D-glutamate + ADP + phosphate + H(+) [RHEA:16429]
Member: UDP-N-acetylglucosamine 1-carboxyvinyltransferase (EC 2.5.1.7). Genes: murA (KDA_26980, A0A402B778), murAA (KDA_61660, A0A402BHG3)
  phosphoenolpyruvate + UDP-N-acetyl-alpha-D-glucosamine = UDP-N-acetyl-3-O-(1-carboxyvinyl)-alpha-D-glucosamine + phosphate [RHEA:18681]
Member: UDP-N-acetylmuramate--L-alanine ligase (EC 6.3.2.8). Genes: murC (KDA_14040, A0A402B3I9)
  UDP-N-acetyl-alpha-D-muramate + L-alanine + ATP = UDP-N-acetyl-alpha-D-muramoyl-L-alanine + ADP + phosphate + H(+) [RHEA:23372]
Member: UDP-N-acetylmuramoyl-tripeptide--D-alanyl-D-alanine ligase (EC 6.3.2.10). Genes: murF_1 (KDA_25020, A0A402B6P1), murF_2 (KDA_31170, A0A402B895)
  D-alanyl-D-alanine + UDP-N-acetyl-alpha-D-muramoyl-L-alanyl-gamma-D-glutamyl-meso-2,6-diaminopimelate + ATP = UDP-N-acetyl-alpha-D-muramoyl-L-alanyl-gamma-D-glutamyl-meso-2,6-diaminopimeloyl-D-alanyl-D-alanine + ADP + phosphate + H(+) [RHEA:28374]
Member: UDP-N-acetylmuramoyl-tripeptide--D-alanyl-D-alanine ligase (EC 6.3.2.10); alanine racemase (EC 5.1.1.1). Genes: murF (KDA_12100, A0A402B305)
  D-alanyl-D-alanine + UDP-N-acetyl-alpha-D-muramoyl-L-alanyl-gamma-D-glutamyl-meso-2,6-diaminopimelate + ATP = UDP-N-acetyl-alpha-D-muramoyl-L-alanyl-gamma-D-glutamyl-meso-2,6-diaminopimeloyl-D-alanyl-D-alanine + ADP + phosphate + H(+) [RHEA:28374]
  L-alanine = D-alanine [RHEA:20249]
Member: undecaprenyldiphospho-muramoylpentapeptide beta-N-acetylglucosaminyltransferase (EC 2.4.1.227). Genes: murG (KDA_14050, A0A402B3J3)
  di-trans,octa-cis-undecaprenyl diphospho-N-acetyl-alpha-D-muramoyl-L-alanyl-D-glutamyl-meso-2,6-diaminopimeloyl-D-alanyl-D-alanine + UDP-N-acetyl-alpha-D-glucosamine = di-trans,octa-cis-undecaprenyl diphospho-[N-acetyl-alpha-D-glucosaminyl-(1->4)]-N-acetyl-alpha-D-muramoyl-L-alanyl-D-glutamyl-meso-2,6-diaminopimeloyl-D-alanyl-D-alanine + UDP + H(+) [RHEA:31227]
Member: lipid II isoglutaminyl synthase (glutamine-hydrolyzing) (EC 6.3.5.13); glutaminase (EC 3.5.1.2). Genes: gatD (KDA_28610, A0A402B7S7), gatD (KDA_34930, A0A402B9M3)
  beta-D-GlcNAc-(1->4)-Mur2Ac(oyl-L-Ala-gamma-D-Glu-L-Lys-D-Ala-D-Ala)-di-trans,octa-cis-undecaprenyl diphosphate + L-glutamine + ATP + H2O = beta-D-GlcNAc-(1->4)-Mur2Ac(oyl-L-Ala-D-isoglutaminyl-L-Lys-D-Ala-D-Ala)-di-trans,octa-cis-undecaprenyl diphosphate + L-glutamate + ADP + phosphate + H(+) [RHEA:57928]
  L-glutamine + H2O = L-glutamate + NH4(+) [RHEA:15889]
Member: lipid II isoglutaminyl synthase (glutamine-hydrolyzing) (EC 6.3.5.13). Genes: murT (KDA_28620, A0A402B7P5), murT (KDA_34940, A0A402B9M0)
  beta-D-GlcNAc-(1->4)-Mur2Ac(oyl-L-Ala-gamma-D-Glu-L-Lys-D-Ala-D-Ala)-di-trans,octa-cis-undecaprenyl diphosphate + L-glutamine + ATP + H2O = beta-D-GlcNAc-(1->4)-Mur2Ac(oyl-L-Ala-D-isoglutaminyl-L-Lys-D-Ala-D-Ala)-di-trans,octa-cis-undecaprenyl diphosphate + L-glutamate + ADP + phosphate + H(+) [RHEA:57928]
  beta-D-GlcNAc-(1->4)-Mur2Ac(oyl-L-Ala-gamma-D-Glu-L-Lys-D-Ala-D-Ala)-di-trans,octa-cis-undecaprenyl diphosphate + ATP = beta-D-GlcNAc-(1->4)-Mur2Ac(oyl-L-Ala-gamma-D-O-P-Glu-L-Lys-D-Ala-D-Ala)-di-trans,octa-cis-undecaprenyl diphosphate + ADP [RHEA:59488]
  beta-D-GlcNAc-(1->4)-Mur2Ac(oyl-L-Ala-gamma-D-O-P-Glu-L-Lys-D-Ala-D-Ala)-di-trans,octa-cis-undecaprenyl diphosphate + NH4(+) = beta-D-GlcNAc-(1->4)-Mur2Ac(oyl-L-Ala-D-isoglutaminyl-L-Lys-D-Ala-D-Ala)-di-trans,octa-cis-undecaprenyl diphosphate + phosphate + H(+) [RHEA:57932]
Other members. Genes: murJ (KDA_02400, A0A402B081), murE (KDA_04120, A0A402B0R2), KDA_04250 (A0A402B0R3), murJ (KDA_19790, A0A402B582), KDA_20030 (A0A402B595), KDA_21310 (A0A402B5N6), murJ (KDA_28540, A0A402B7U5), KDA_41610 (A0A402BBM9), KDA_56670 (A0A402BFL6), KDA_61160 (A0A402BHB4), KDA_62210 (A0A402BHK6), KDA_68790 (A0A402BJ57)
